A KEGG organism pathway
Organism: Flavobacterium anhuiense (Prokaryotes > Bacteria > Bacteroidota > Flavobacterium)
The steps and any description are KEGG's general ones. This genome's genes are matched to them by orthology.

[Reaction sequence 1]
1. Chorismate => Anthranilate. Chorismate + Ammonia <=> Anthranilate + Pyruvate + H2O (R00985, EC 4.1.3.27). Catalysed by anthranilate synthase component I: trpE (BB050_02677); anthranilate synthase component II: pabA (BB050_02675). Alternatively: Chorismate + L-Glutamine <=> Anthranilate + Pyruvate + L-Glutamate (R00986, EC 4.1.3.27). Catalysed by anthranilate synthase component I: trpE; anthranilate synthase component II: pabA.
2. Anthranilate <=> N-(5-Phospho-D-ribosyl)anthranilate. N-(5-Phospho-D-ribosyl)anthranilate + Diphosphate <=> Anthranilate + 5-Phospho-alpha-D-ribose 1-diphosphate (R01073, EC 2.4.2.18). Catalysed by anthranilate phosphoribosyltransferase: trpD2 (BB050_02674).
3. N-(5-Phospho-D-ribosyl)anthranilate <=> 1-(2-Carboxyphenylamino)-1-deoxy-D-ribulose 5-phosphate (R03509, EC 5.3.1.24). Catalysed by phosphoribosylanthranilate isomerase: trpF (BB050_02672).
4. 1-(2-Carboxyphenylamino)-1-deoxy-D-ribulose 5-phosphate <=> Indoleglycerol phosphate. 1-(2-Carboxyphenylamino)-1-deoxy-D-ribulose 5-phosphate <=> Indoleglycerol phosphate + CO2 + H2O (R03508, EC 4.1.1.48). Catalysed by indole-3-glycerol phosphate synthase: trpC (BB050_02673).
5. Indoleglycerol phosphate <=> L-Tryptophan. L-Serine + Indoleglycerol phosphate <=> L-Tryptophan + D-Glyceraldehyde 3-phosphate + H2O (R02722, EC 4.2.1.20). Catalysed by tryptophan synthase alpha chain: trpA (BB050_02667); tryptophan synthase beta chain: trpB (BB050_02670).

[Reaction sequence 2 (genes listed for only part of it)]
1. Phosphoenolpyruvate + D-Erythrose 4-phosphate => 2-Dehydro-3-deoxy-D-arabino-heptonate 7-phosphate. Reaction R01826. No gene is listed for this step.
2. 2-Dehydro-3-deoxy-D-arabino-heptonate 7-phosphate => 3-Dehydroquinate. 2-Dehydro-3-deoxy-D-arabino-heptonate 7-phosphate <=> 3-Dehydroquinate + Orthophosphate (R03083, EC 4.2.3.4). Catalysed by 3-dehydroquinate synthase: aroB (BB050_03723).
3. 3-Dehydroquinate <=> 3-Dehydroshikimate. 3-Dehydroquinate <=> 3-Dehydroshikimate + H2O (R03084, EC 4.2.1.10). Catalysed by 3-dehydroquinate dehydratase II: aroQ (BB050_02376).
4. 3-Dehydroshikimate <=> Shikimate. Reaction R02413. No gene is listed for this step.
5. Shikimate => Shikimate 3-phosphate. ATP + Shikimate <=> ADP + Shikimate 3-phosphate (R02412, EC 2.7.1.71). Catalysed by shikimate kinase: aroK (BB050_02453).
6. Shikimate 3-phosphate <=> 5-O-(1-Carboxyvinyl)-3-phosphoshikimate. Phosphoenolpyruvate + Shikimate 3-phosphate <=> Orthophosphate + 5-O-(1-Carboxyvinyl)-3-phosphoshikimate (R03460, EC 2.5.1.19). Catalysed by 3-phosphoshikimate 1-carboxyvinyltransferase: aroA (BB050_02017).
7. 5-O-(1-Carboxyvinyl)-3-phosphoshikimate => Chorismate. 5-O-(1-Carboxyvinyl)-3-phosphoshikimate <=> Chorismate + Orthophosphate (R01714, EC 4.2.3.5). Catalysed by chorismate synthase: aroC (BB050_03014).

[Reaction sequence 3]
1. Chorismate <=> Prephenate (R01715, EC 5.4.99.5). Catalysed by chorismate mutase: aroF (BB050_02011).
2. Prephenate => Phenylpyruvate. Prephenate <=> Phenylpyruvate + H2O + CO2 (R01373, EC 4.2.1.51). Catalysed by prephenate dehydratase: pheA (BB050_02008).
3. Phenylpyruvate <=> L-Phenylalanine. L-Phenylalanine + 2-Oxoglutarate <=> Phenylpyruvate + L-Glutamate (R00694, EC 2.6.1.1, 2.6.1.9). Catalysed by aspartate aminotransferase: aspC (BB050_00370), BB050_00860; histidinol-phosphate aminotransferase: hisC (BB050_03786).

[Reaction sequence 4]
1. Chorismate <=> Prephenate. Reaction R01715 (aroF), as in step 1 of reaction sequence 3.
2. Prephenate <=> 3-(4-Hydroxyphenyl)pyruvate. Prephenate + NAD+ <=> 3-(4-Hydroxyphenyl)pyruvate + CO2 + NADH + H+ (R01728, EC 1.3.1.12). Catalysed by prephenate dehydrogenase: BB050_02010.
3. 3-(4-Hydroxyphenyl)pyruvate <=> L-Tyrosine. L-Tyrosine + 2-Oxoglutarate <=> 3-(4-Hydroxyphenyl)pyruvate + L-Glutamate (R00734, EC 2.6.1.1, 2.6.1.9). Catalysed by aspartate aminotransferase: aspC, BB050_00860; histidinol-phosphate aminotransferase: hisC.

[Further reactions]
  L-Arogenate => L-Phenylalanine. L-Arogenate <=> L-Phenylalanine + H2O + CO2 (R00691, EC 4.2.1.51). Catalysed by prephenate dehydratase: pheA.
  Indoleglycerol phosphate <=> Indole. Indoleglycerol phosphate <=> Indole + D-Glyceraldehyde 3-phosphate (R02340, EC 4.2.1.20). Catalysed by tryptophan synthase alpha chain: trpA; tryptophan synthase beta chain: trpB.
  Indole => L-Tryptophan. L-Serine + Indole <=> L-Tryptophan + H2O (R00674, EC 4.2.1.20). Catalysed by tryptophan synthase alpha chain: trpA; tryptophan synthase beta chain: trpB.
  L-Phenylalanine => L-Tyrosine. Tetrahydrobiopterin + L-Phenylalanine + Oxygen <=> Dihydrobiopterin + L-Tyrosine + H2O (R01795, EC 1.14.16.1). Catalysed by phenylalanine-4-hydroxylase: phhA (BB050_00701).

This pathway is Phenylalanine, tyrosine and tryptophan biosynthesis - Flavobacterium anhuiense.
KEGG pathway fjg00400
Class: Metabolism > Amino acid metabolism

[Modules complete in this genome]
  Tryptophan biosynthesis, chorismate => tryptophan (M00023)
